EMBL GEMs Gordonia sihwensis NBRC 108236: Membrane bioenergetics
Organism: Gordonia sihwensis NBRC 108236
3 reactions and 2 genes.
The model file names no subsystems; reactions are grouped by the subsystem or pathway that their identifiers have in BiGG, VMH, KEGG or MetaCyc, so a group may be only a fragment of its pathway.

reaction | equation | compartment | EC | gene rule | PMID
FMN reductase  NADPH dependent | FMN + H+ + Nicotinamide adenine dinucleotide phosphate - reduced => Nicotinamide adenine dinucleotide phosphate + Flavin mononucleotide reduced | cytosol | - | - | -
NADH dehydrogenase  Menaquinone 7  no proton | H+ + Nicotinamide adenine dinucleotide - reduced + Menaquinone 7 => Nicotinamide adenine dinucleotide + Menaquinol 7 | cytosol | - | WP_006895064.1 or WP_039868190.1 | -
Nitrate reductase | 2 H+ [cytosol] + Nitrate [cytosol] + Menaquinol 7 [cytosol] => H2O [cytosol] + Nitrite [cytosol] + 2 H+ [extracellular space] + Menaquinone 7 [cytosol] | several | - | - | -

Genes: WP_006895064.1, WP_039868190.1